Transport, Inner Membrane in Xenorhabdus nematophila AN6 1 (part 2 of 2)
Subsystem of EMBL GEMs Xenorhabdus nematophila AN6 1, a genome-scale metabolic model of Xenorhabdus nematophila AN6 1. It holds 241 reactions and 115 genes.
The model file names no subsystems; reactions are grouped by the subsystem or pathway that their identifiers have in BiGG, VMH, KEGG or MetaCyc, so a group may be only a fragment of its pathway.

132. 3-(3-hydroxyphenyl)propionate transport via proton symport, reversible (periplasm)
   3-(3-hydroxy-phenyl)propionate [periplasm] + H+ [periplasm] <-> 3-(3-hydroxy-phenyl)propionate [cytosol] + H+ [cytosol]

133. ICITt kt
   H+ [periplasm] + Isocitrate [periplasm] <-> H+ [cytosol] + Isocitrate [cytosol]

134. L-idonate transport via proton symport, reversible (periplasm), EC 3.6.3
   H+ [periplasm] + L-Idonate [periplasm] <-> H+ [cytosol] + L-Idonate [cytosol]

135. L-isoleucine transport via ABC system (periplasm)
   ATP [cytosol] + H2O [cytosol] + L-Isoleucine [periplasm] -> ADP [cytosol] + H+ [cytosol] + L-Isoleucine [cytosol] + Phosphate [cytosol]
   Genes: (WP_010848018.1 and WP_010848020.1 and WP_013183188.1 and WP_013183396.1 and WP_013183397.1) or (WP_010848018.1 and WP_010848020.1 and WP_013183395.1 and WP_013183396.1 and WP_013183397.1)

136. L-isoleucine reversible transport via proton symport (periplasm)
   H+ [periplasm] + L-Isoleucine [periplasm] <-> H+ [cytosol] + L-Isoleucine [cytosol]
   Genes: WP_013183450.1

137. Indole transport via proton symport, irreversible (periplasm)
   H+ [cytosol] + Indole [cytosol] -> H+ [periplasm] + Indole [periplasm]
   Genes: WP_010847427.1 or WP_013183587.1 or (WP_010847427.1 and WP_013183588.1) or (WP_010847426.1 and WP_010847427.1 and WP_013185468.1) or (WP_010847427.1 and WP_013183588.1 and WP_013185468.1)

138. Na+/myo-inositol symporter (periplasm)
   Myo-Inositol [periplasm] + Sodium [periplasm] -> Myo-Inositol [cytosol] + Sodium [cytosol]
   Genes: WP_013184751.1

139. KDO(2)-lipid IV A transport via ABC system (periplasm)
   ATP [cytosol] + H2O [cytosol] + KDO(2)-lipid IV(A) [cytosol] -> ADP [cytosol] + H+ [cytosol] + Phosphate [cytosol] + KDO(2)-lipid IV(A) [periplasm]
   Genes: WP_013183812.1 or WP_038219071.1

140. L-alanyl-D-glutamate transport in via proton symport (periplasm)
   L-alanine-D-glutamate [periplasm] + H+ [periplasm] -> L-alanine-D-glutamate [cytosol] + H+ [cytosol]
   Genes: WP_010845659.1

141. L-alanyl-L-glutamate transport in via proton symport (periplasm)
   L-alanine-L-glutamate [periplasm] + H+ [periplasm] -> L-alanine-L-glutamate [cytosol] + H+ [cytosol]
   Genes: WP_010845659.1

142. Lactose transport via proton aniport (periplasm)
   Lactose [cytosol] + H+ [periplasm] -> H+ [cytosol] + Lactose [periplasm]
   Genes: WP_013184581.1

143. L-leucine transport via ABC system (periplasm)
   ATP [cytosol] + H2O [cytosol] + L-Leucine [periplasm] -> ADP [cytosol] + H+ [cytosol] + L-Leucine [cytosol] + Phosphate [cytosol]
   Genes: (WP_010848018.1 and WP_010848020.1 and WP_013183396.1 and WP_013183397.1) or (WP_010848018.1 and WP_010848020.1 and WP_013183188.1 and WP_013183396.1 and WP_013183397.1) or (WP_010848018.1 and WP_010848020.1 and WP_013183395.1 and WP_013183396.1 and WP_013183397.1)

144. L-leucine reversible transport via proton symport (periplasm)
   H+ [periplasm] + L-Leucine [periplasm] <-> H+ [cytosol] + L-Leucine [cytosol]
   Genes: WP_013183450.1

145. Lipoate transport via proton symport (periplasm)
   H+ [periplasm] + Lipoate [periplasm] -> H+ [cytosol] + Lipoate [cytosol]

146. L-lactate reversible transport via proton symport (periplasm)
   H+ [periplasm] + L-Lactate [periplasm] <-> H+ [cytosol] + L-Lactate [cytosol]
   Genes: WP_010845588.1 or WP_010847237.1

147. D-Malate transport via proton symport (2 H) (periplasm)
   2 H+ [periplasm] + D-Malate [periplasm] -> 2 H+ [cytosol] + D-Malate [cytosol]
   Genes: WP_013183532.1

148. Malate transport via proton symport (2 H) (periplasm)
   2 H+ [periplasm] + L-Malate [periplasm] -> 2 H+ [cytosol] + L-Malate [cytosol]
   Genes: WP_013183532.1

149. Malate transport via proton symport (3 H) (periplasm)
   3 H+ [periplasm] + L-Malate [periplasm] -> 3 H+ [cytosol] + L-Malate [cytosol]
   Genes: WP_013185179.1 or WP_071827892.1

150. Maltohexaose transport via ABC system (periplasm)
   ATP [cytosol] + H2O [cytosol] + Maltohexaose [periplasm] -> ADP [cytosol] + H+ [cytosol] + Maltohexaose [cytosol] + Phosphate [cytosol]

151. Maltopentaose transport via ABC system (periplasm)
   ATP [cytosol] + H2O [cytosol] + Maltopentaose [periplasm] -> ADP [cytosol] + H+ [cytosol] + Maltopentaose [cytosol] + Phosphate [cytosol]

152. Maltose transport via PEP:Pyr PTS (periplasm)
   Phosphoenolpyruvate [cytosol] + Maltose [periplasm] -> Maltose 6'-phosphate [cytosol] + Pyruvate [cytosol]
   Genes: WP_010847042.1 and WP_013184901.1

153. Maltotriose transport via ABC system (periplasm), EC 3.6.3
   ATP [cytosol] + H2O [cytosol] + Maltotriose [periplasm] -> ADP [cytosol] + H+ [cytosol] + Maltotriose [cytosol] + Phosphate [cytosol]

154. Maltotetraose transport via ABC system (periplasm), EC 3.6.3
   ATP [cytosol] + H2O [cytosol] + Maltotetraose [periplasm] -> ADP [cytosol] + H+ [cytosol] + Maltotetraose [cytosol] + Phosphate [cytosol]

155. Mannose-6-phosphate transport via phosphate antiport (periplasm)
   2 Phosphate [cytosol] + D-Mannose 6-phosphate [periplasm] -> D-Mannose 6-phosphate [cytosol] + 2 Phosphate [periplasm]
   Genes: WP_010847390.1

156. D-mannose transport via PEP:Pyr PTS (periplasm)
   Phosphoenolpyruvate [cytosol] + D-Mannose [periplasm] -> D-Mannose 6-phosphate [cytosol] + Pyruvate [cytosol]
   Genes: (WP_010847378.1 and WP_013184140.1 and WP_013184141.1 and WP_013184901.1) or (WP_010847378.1 and WP_013184140.1 and WP_013184141.1 and WP_013184901.1 and WP_013184903.1)

157. Melibiose transport in via antiport (periplasm)
   Melibiose [cytosol] + H+ [periplasm] -> H+ [cytosol] + Melibiose [periplasm]
   Genes: WP_013184581.1

158. Methanol reversible transport via diffusion (periplasm)
   Methanol [periplasm] <-> Methanol [cytosol]
   Genes: none (spontaneous)

159. L-methionine transport via ABC system (periplasm)
   ATP [cytosol] + H2O [cytosol] + L-Methionine [periplasm] -> ADP [cytosol] + H+ [cytosol] + L-Methionine [cytosol] + Phosphate [cytosol]
   Genes: (WP_013185408.1 and WP_013185409.1) or (WP_013185408.1 and WP_013185409.1 and WP_013185410.1)

160. L-methionine S-oxide transport via ABC system (periplasm)
   ATP [cytosol] + H2O [cytosol] + L-Methionine Sulfoxide [periplasm] -> ADP [cytosol] + H+ [cytosol] + L-Methionine Sulfoxide [cytosol] + Phosphate [cytosol]

161. L-methionine R-oxide transport via ABC system (periplasm)
   ATP [cytosol] + H2O [cytosol] + L-methionine-R-sulfoxide [periplasm] -> ADP [cytosol] + H+ [cytosol] + L-methionine-R-sulfoxide [cytosol] + Phosphate [cytosol]

162. Nicotinic acid uptake (periplasm)
   Nicotinate [periplasm] -> Nicotinate [cytosol]

163. NMN permease (periplasm)
   NMN [periplasm] -> NMN [cytosol]
   Genes: WP_013183842.1

164. Nitrate transport in via proton symport (periplasm)
   H+ [periplasm] + Nitrate [periplasm] -> H+ [cytosol] + Nitrate [cytosol]

165. Oxaloacetate transport via proton symport 2 H  periplasm
   2 H+ [periplasm] + Oxaloacetate [periplasm] -> 2 H+ [cytosol] + Oxaloacetate [cytosol]
   Genes: WP_013183532.1 or WP_013183873.1

166. Orotate transport via proton symport (2 H) (periplasm)
   2 H+ [periplasm] + Orotate [periplasm] -> 2 H+ [cytosol] + Orotate [cytosol]
   Genes: WP_013183532.1

167. Phosphatidate transport via ABC system (n-C12:0, periplasm)
   ATP [cytosol] + H2O [cytosol] + 1,2-didodecanoyl-sn-glycerol 3-phosphate [cytosol] -> ADP [cytosol] + H+ [cytosol] + Phosphate [cytosol] + 1,2-didodecanoyl-sn-glycerol 3-phosphate [periplasm]
   Genes: WP_013183812.1 or WP_038219071.1

168. Phosphatidate transport via ABC system (n-C14:0, periplasm)
   ATP [cytosol] + H2O [cytosol] + 1,2-ditetradecanoyl-sn-glycerol 3-phosphate [cytosol] -> ADP [cytosol] + H+ [cytosol] + Phosphate [cytosol] + 1,2-ditetradecanoyl-sn-glycerol 3-phosphate [periplasm]
   Genes: WP_013183812.1 or WP_038219071.1

169. Phosphatidate transport via ABC system (n-C14:1, periplasm)
   ATP [cytosol] + H2O [cytosol] + 1,2-ditetradec-7-enoyl-sn-glycerol 3-phosphate [cytosol] -> ADP [cytosol] + H+ [cytosol] + Phosphate [cytosol] + 1,2-ditetradec-7-enoyl-sn-glycerol 3-phosphate [periplasm]
   Genes: WP_013183812.1 or WP_038219071.1

170. Phosphatidate transport via ABC system (n-C16:0, periplasm)
   ATP [cytosol] + H2O [cytosol] + 1,2-dihexadecanoyl-sn-glycerol 3-phosphate [cytosol] -> ADP [cytosol] + H+ [cytosol] + Phosphate [cytosol] + 1,2-dihexadecanoyl-sn-glycerol 3-phosphate [periplasm]
   Genes: WP_013183812.1 or WP_038219071.1

171. Phosphatidate transport via ABC system (n-C16:1, periplasm)
   ATP [cytosol] + H2O [cytosol] + 1,2-dihexadec-9-enoyl-sn-glycerol 3-phosphate [cytosol] -> ADP [cytosol] + H+ [cytosol] + Phosphate [cytosol] + 1,2-dihexadec-9-enoyl-sn-glycerol 3-phosphate [periplasm]
   Genes: WP_013183812.1 or WP_038219071.1

172. Phosphatidate transport via ABC system (n-C18:0, periplasm)
   ATP [cytosol] + H2O [cytosol] + 1,2-dioctadecanoyl-sn-glycerol 3-phosphate [cytosol] -> ADP [cytosol] + H+ [cytosol] + Phosphate [cytosol] + 1,2-dioctadecanoyl-sn-glycerol 3-phosphate [periplasm]
   Genes: WP_013183812.1 or WP_038219071.1

173. Phosphatidate transport via ABC system (n-C18:1, periplasm)
   ATP [cytosol] + H2O [cytosol] + 1,2-dioctadec-11-enoyl-sn-glycerol 3-phosphate [cytosol] -> ADP [cytosol] + H+ [cytosol] + Phosphate [cytosol] + 1,2-dioctadec-11-enoyl-sn-glycerol 3-phosphate [periplasm]
   Genes: WP_013183812.1 or WP_038219071.1

174. Phenylacetic acid transport via sodium symport MSF
   Sodium [periplasm] + Phenylacetic acid [periplasm] <-> Sodium [cytosol] + Phenylacetic acid [cytosol]

175. Phosphatidylethanolamine transport via ABC system (n-C12:0, periplasm)
   ATP [cytosol] + H2O [cytosol] + Phosphatidylethanolamine (didodecanoyl, n-C12:0) [cytosol] -> ADP [cytosol] + H+ [cytosol] + Phosphate [cytosol] + Phosphatidylethanolamine (didodecanoyl, n-C12:0) [periplasm]
   Genes: WP_013183594.1 or WP_013183812.1 or WP_038219071.1

176. Phosphatidylethanolamine transport via ABC system (n-C14:0, periplasm)
   ATP [cytosol] + H2O [cytosol] + Phosphatidylethanolamine (ditetradecanoyl, n-C14:0) [cytosol] -> ADP [cytosol] + H+ [cytosol] + Phosphate [cytosol] + Phosphatidylethanolamine (ditetradecanoyl, n-C14:0) [periplasm]
   Genes: WP_013183812.1 or WP_038219071.1

177. Phosphatidylethanolamine transport via ABC system (n-C14:1, periplasm)
   ATP [cytosol] + H2O [cytosol] + Phosphatidylethanolamine (ditetradec-7-enoyl, n-C14:1) [cytosol] -> ADP [cytosol] + H+ [cytosol] + Phosphate [cytosol] + Phosphatidylethanolamine (ditetradec-7-enoyl, n-C14:1) [periplasm]
   Genes: WP_013183812.1 or WP_038219071.1

178. Phosphatidylethanolamine transport via ABC system (n-C16:0, periplasm)
   ATP [cytosol] + H2O [cytosol] + Phosphatidylethanolamine (dihexadecanoyl, n-C16:0) [cytosol] -> ADP [cytosol] + H+ [cytosol] + Phosphate [cytosol] + Phosphatidylethanolamine (dihexadecanoyl, n-C16:0) [periplasm]
   Genes: WP_013183594.1 or WP_013183812.1 or WP_038219071.1

179. Phosphatidylethanolamine transport via ABC system (n-C16:1, periplasm)
   ATP [cytosol] + H2O [cytosol] + Phosphatidylethanolamine (dihexadec-9enoyl, n-C16:1) [cytosol] -> ADP [cytosol] + H+ [cytosol] + Phosphate [cytosol] + Phosphatidylethanolamine (dihexadec-9enoyl, n-C16:1) [periplasm]
   Genes: WP_013183594.1 or WP_013183812.1 or WP_038219071.1

180. Phosphatidylethanolamine transport via ABC system (n-C18:0, periplasm)
   ATP [cytosol] + H2O [cytosol] + Phosphatidylethanolamine (dioctadecanoyl, n-C18:0) [cytosol] -> ADP [cytosol] + H+ [cytosol] + Phosphate [cytosol] + Phosphatidylethanolamine (dioctadecanoyl, n-C18:0) [periplasm]
   Genes: WP_013183594.1 or WP_013183812.1 or WP_038219071.1

181. Phosphatidylethanolamine transport via ABC system (n-C18:1, periplasm)
   ATP [cytosol] + H2O [cytosol] + Phosphatidylethanolamine (dioctadec-11-enoyl, n-C18:1) [cytosol] -> ADP [cytosol] + H+ [cytosol] + Phosphate [cytosol] + Phosphatidylethanolamine (dioctadec-11-enoyl, n-C18:1) [periplasm]
   Genes: WP_013183594.1 or WP_013183812.1 or WP_038219071.1

182. Phosphatidylglycerol transport via ABC system (n-C12:0, periplasm)
   ATP [cytosol] + H2O [cytosol] + Phosphatidylglycerol (didodecanoyl, n-C12:0) [cytosol] -> ADP [cytosol] + H+ [cytosol] + Phosphate [cytosol] + Phosphatidylglycerol (didodecanoyl, n-C12:0) [periplasm]
   Genes: WP_013183812.1 or WP_038219071.1

183. Phosphatidylglycerol transport via ABC system (n-C14:0, periplasm)
   ATP [cytosol] + H2O [cytosol] + Phosphatidylglycerol (ditetradecanoyl, n-C14:0) [cytosol] -> ADP [cytosol] + H+ [cytosol] + Phosphate [cytosol] + Phosphatidylglycerol (ditetradecanoyl, n-C14:0) [periplasm]
   Genes: WP_013183812.1 or WP_038219071.1

184. Phosphatidylglycerol transport via ABC system (n-C14:1, periplasm)
   ATP [cytosol] + H2O [cytosol] + Phosphatidylglycerol (ditetradec-7-enoyl, n-C14:1) [cytosol] -> ADP [cytosol] + H+ [cytosol] + Phosphate [cytosol] + Phosphatidylglycerol (ditetradec-7-enoyl, n-C14:1) [periplasm]
   Genes: WP_013183812.1 or WP_038219071.1

185. Phosphatidylglycerol transport via ABC system (n-C16:0, periplasm)
   ATP [cytosol] + H2O [cytosol] + Phosphatidylglycerol (dihexadecanoyl, n-C16:0) [cytosol] -> ADP [cytosol] + H+ [cytosol] + Phosphate [cytosol] + Phosphatidylglycerol (dihexadecanoyl, n-C16:0) [periplasm]
   Genes: WP_013183812.1 or WP_038219071.1

186. Phosphatidylglycerol transport via ABC system (n-C16:1, periplasm)
   ATP [cytosol] + H2O [cytosol] + Phosphatidylglycerol (dihexadec-9-enoyl, n-C16:1) [cytosol] -> ADP [cytosol] + H+ [cytosol] + Phosphate [cytosol] + Phosphatidylglycerol (dihexadec-9-enoyl, n-C16:1) [periplasm]
   Genes: WP_013183812.1 or WP_038219071.1

187. Phosphatidylglycerol transport via ABC system (n-C18:0, periplasm)
   ATP [cytosol] + H2O [cytosol] + Phosphatidylglycerol (dioctadecanoyl, n-C18:0) [cytosol] -> ADP [cytosol] + H+ [cytosol] + Phosphate [cytosol] + Phosphatidylglycerol (dioctadecanoyl, n-C18:0) [periplasm]
   Genes: WP_013183812.1 or WP_038219071.1

188. Phosphatidylglycerol transport via ABC system (n-C18:1, periplasm)
   ATP [cytosol] + H2O [cytosol] + Phosphatidylglycerol (dioctadec-11-enoyl, n-C18:1) [cytosol] -> ADP [cytosol] + H+ [cytosol] + Phosphate [cytosol] + Phosphatidylglycerol (dioctadec-11-enoyl, n-C18:1) [periplasm]
   Genes: WP_013183812.1 or WP_038219071.1

189. Phosphatidylglycerophosphate transport via ABC system (n-C12:0, periplasm)
   ATP [cytosol] + H2O [cytosol] + Phosphatidylglycerophosphate (didodecanoyl, n-C12:0) [cytosol] -> ADP [cytosol] + H+ [cytosol] + Phosphate [cytosol] + Phosphatidylglycerophosphate (didodecanoyl, n-C12:0) [periplasm]
   Genes: WP_013183594.1 or WP_013183812.1 or WP_038219071.1

190. Phosphatidylglycerophosphate transport via ABC system (n-C14:0, periplasm)
   ATP [cytosol] + H2O [cytosol] + Phosphatidylglycerophosphate (ditetradecanoyl, n-C14:0) [cytosol] -> ADP [cytosol] + H+ [cytosol] + Phosphate [cytosol] + Phosphatidylglycerophosphate (ditetradecanoyl, n-C14:0) [periplasm]
   Genes: WP_013183812.1 or WP_038219071.1

191. Phosphatidylglycerophosphate transport via ABC system (n-C14:1, periplasm)
   ATP [cytosol] + H2O [cytosol] + Phosphatidylglycerophosphate (ditetradec-7-enoyl, n-C14:1) [cytosol] -> ADP [cytosol] + H+ [cytosol] + Phosphate [cytosol] + Phosphatidylglycerophosphate (ditetradec-7-enoyl, n-C14:1) [periplasm]
   Genes: WP_013183812.1 or WP_038219071.1

192. Phosphatidylglycerophosphate transport via ABC system (n-C16:0, periplasm)
   ATP [cytosol] + H2O [cytosol] + Phosphatidylglycerophosphate (dihexadecanoyl, n-C16:0) [cytosol] -> ADP [cytosol] + H+ [cytosol] + Phosphate [cytosol] + Phosphatidylglycerophosphate (dihexadecanoyl, n-C16:0) [periplasm]
   Genes: WP_013183594.1 or WP_013183812.1 or WP_038219071.1

193. Phosphatidylglycerophosphate transport via ABC system (n-C16:1, periplasm)
   ATP [cytosol] + H2O [cytosol] + Phosphatidylglycerophosphate (dihexadec-9-enoyl, n-C16:1) [cytosol] -> ADP [cytosol] + H+ [cytosol] + Phosphate [cytosol] + Phosphatidylglycerophosphate (dihexadec-9-enoyl, n-C16:1) [periplasm]
   Genes: WP_013183594.1 or WP_013183812.1 or WP_038219071.1

194. Phosphatidylglycerophosphate transport via ABC system (n-C18:0, periplasm)
   ATP [cytosol] + H2O [cytosol] + Phosphatidylglycerophosphate (dioctadecanoyl, n-C18:0) [cytosol] -> ADP [cytosol] + H+ [cytosol] + Phosphate [cytosol] + Phosphatidylglycerophosphate (dioctadecanoyl, n-C18:0) [periplasm]
   Genes: WP_013183594.1 or WP_013183812.1 or WP_038219071.1

195. Phosphatidylglycerophosphate transport via ABC system (n-C18:1, periplasm)
   ATP [cytosol] + H2O [cytosol] + Phosphatidylglycerophosphate (dioctadec-11-enoyl, n-C18:1) [cytosol] -> ADP [cytosol] + H+ [cytosol] + Phosphate [cytosol] + Phosphatidylglycerophosphate (dioctadec-11-enoyl, n-C18:1) [periplasm]
   Genes: WP_013183594.1 or WP_013183812.1 or WP_038219071.1

196. L-phenylalanine reversible transport via proton symport (periplasm)
   H+ [periplasm] + L-Phenylalanine [periplasm] <-> H+ [cytosol] + L-Phenylalanine [cytosol]
   Genes: WP_013184587.1 or WP_013185553.1

197. Pantothenate sodium symporter (periplasm)
   Sodium [periplasm] + (R)-Pantothenate [periplasm] -> Sodium [cytosol] + (R)-Pantothenate [cytosol]
   Genes: WP_010847915.1

198. Propanal transport via channel (periplasm)
   Propanal [cytosol] <-> Propanal [periplasm]

199. Na+/Propionate symporter (periplasm)
   Sodium [periplasm] + Propionate (n-C3:0) [periplasm] -> Sodium [cytosol] + Propionate (n-C3:0) [cytosol]
   Genes: WP_010848061.1

200. 3-phenylpropionate transport via proton symport, reversible (periplasm)
   H+ [periplasm] + Phenylpropanoate [periplasm] <-> H+ [cytosol] + Phenylpropanoate [cytosol]
   Genes: WP_013184951.1

201. L-Prolinylglycine (Pro-Gly) transport via ABC system (periplasm)
   ATP [cytosol] + H2O [cytosol] + L-Prolinylglycine [periplasm] -> ADP [cytosol] + H+ [cytosol] + Phosphate [cytosol] + L-Prolinylglycine [cytosol]
   Genes: WP_010848431.1 and WP_010848433.1 and WP_010848434.1 and WP_013185688.1 and WP_013185689.1

202. L-proline reversible transport via proton symport (periplasm)
   H+ [periplasm] + L-Proline [periplasm] <-> H+ [cytosol] + L-Proline [cytosol]
   Genes: WP_010847989.1 or WP_013184884.1

203. Na+/Proline-L symporter (periplasm)
   Sodium [periplasm] + L-Proline [periplasm] -> Sodium [cytosol] + L-Proline [cytosol]
   Genes: WP_010848061.1

204. Putrescine transport via ABC system (periplasm), EC 3.6.3.31
   ATP [cytosol] + H2O [cytosol] + Putrescine [periplasm] -> ADP [cytosol] + H+ [cytosol] + Phosphate [cytosol] + Putrescine [cytosol]
   Genes: WP_010846223.1 and WP_010846224.1 and WP_013185243.1 and WP_041573956.1

205. Putrescine transport in via proton symport
   H+ [periplasm] + Putrescine [periplasm] -> H+ [cytosol] + Putrescine [cytosol]
   Genes: WP_010846707.1

206. Pyridoxamine import
   Pyridoxamine [periplasm] -> Pyridoxamine [cytosol]

207. Salmochelin S4 transport via ABC system periplasm
   ATP [cytosol] + H2O [cytosol] + Salmochelin-S4 [cytosol] -> ADP [cytosol] + H+ [cytosol] + Phosphate [cytosol] + Salmochelin-S4 [periplasm]
   Genes: WP_041573964.1

208. L-serine reversible transport via proton symport (periplasm)
   H+ [periplasm] + L-Serine [periplasm] <-> H+ [cytosol] + L-Serine [cytosol]
   Genes: WP_010845596.1 or WP_010846875.1

209. L-serine via sodium symport (periplasm)
   Sodium [periplasm] + L-Serine [periplasm] -> Sodium [cytosol] + L-Serine [cytosol]
   Genes: WP_010847787.1

210. Shikimate transport in via proton symport (periplasm)
   H+ [periplasm] + Shikimate [periplasm] -> H+ [cytosol] + Shikimate [cytosol]
   Genes: WP_010845284.1

211. Sucrose transport via PEP:Pyr  (periplasm)
   Phosphoenolpyruvate [cytosol] + Sucrose [periplasm] -> Pyruvate [cytosol] + Sucrose 6-phosphate [cytosol]

212. D-tartrate transport via proton symport (3 H) (periplasm)
   3 H+ [periplasm] + D-tartrate [periplasm] -> 3 H+ [cytosol] + D-tartrate [cytosol]
   Genes: WP_071827892.1

213. Taurine transport via ABC system (periplasm), EC 3.6.3.36
   ATP [cytosol] + H2O [cytosol] + Taurine [periplasm] -> ADP [cytosol] + H+ [cytosol] + Phosphate [cytosol] + Taurine [cytosol]

214. Thiamine transport via ABC system (periplasm)
   ATP [cytosol] + H2O [cytosol] + Thiamin [periplasm] -> ADP [cytosol] + H+ [cytosol] + Phosphate [cytosol] + Thiamin [cytosol]
   Genes: WP_013185456.1 and WP_013185457.1 and WP_013185458.1

215. Thymidine transport in via proton symport (periplasm)
   H+ [periplasm] + Thymidine [periplasm] <-> H+ [cytosol] + Thymidine [cytosol]
   Genes: WP_010847034.1

216. Thymine transport out via proton antiport (periplasm)
   Thymine [cytosol] + H+ [periplasm] -> H+ [cytosol] + Thymine [periplasm]

217. Trehalose transport via PEP:Pyr PTS (periplasm), EC 2.7.1.69
   Phosphoenolpyruvate [cytosol] + Trehalose [periplasm] -> Pyruvate [cytosol] + Alpha,alpha'-Trehalose 6-phosphate [cytosol]
   Genes: (WP_010847042.1 and WP_013184901.1 and WP_013185738.1) or (WP_010847042.1 and WP_013184901.1 and WP_013184903.1 and WP_013185738.1)

218. L-tryptophan reversible transport via proton symport (periplasm)
   H+ [periplasm] + L-Tryptophan [periplasm] <-> H+ [cytosol] + L-Tryptophan [cytosol]
   Genes: WP_010846719.1 or WP_013184587.1

219. L-tyrosine reversible transport via proton symport (periplasm)
   H+ [periplasm] + L-Tyrosine [periplasm] <-> H+ [cytosol] + L-Tyrosine [cytosol]
   Genes: WP_013184587.1 or WP_013184661.1 or WP_013185553.1

220. Uracil transport in via proton symport (periplasm)
   H+ [periplasm] + Uracil [periplasm] -> H+ [cytosol] + Uracil [cytosol]
   Genes: WP_010847436.1

221. Urea transport via facilitate diffusion (periplasm)
   Urea [periplasm] <-> Urea [cytosol]
   Genes: WP_013183163.1

222. Uridine transport in via proton symport (periplasm)
   H+ [periplasm] + Uridine [periplasm] <-> H+ [cytosol] + Uridine [cytosol]
   Genes: WP_010847034.1

223. L-valine transport via ABC system (periplasm)
   ATP [cytosol] + H2O [cytosol] + L-Valine [periplasm] -> ADP [cytosol] + H+ [cytosol] + Phosphate [cytosol] + L-Valine [cytosol]
   Genes: (WP_010848018.1 and WP_010848020.1 and WP_013183188.1 and WP_013183396.1 and WP_013183397.1) or (WP_010848018.1 and WP_010848020.1 and WP_013183395.1 and WP_013183396.1 and WP_013183397.1)

224. L-valine reversible transport via proton symport (periplasm)
   H+ [periplasm] + L-Valine [periplasm] <-> H+ [cytosol] + L-Valine [cytosol]
   Genes: WP_013183450.1 or (WP_010848731.1 and WP_013183781.1)

225. Xanthine transport in via proton symport (periplasm)
   H+ [periplasm] + Xanthine [periplasm] -> H+ [cytosol] + Xanthine [cytosol]
   Genes: WP_010848457.1

226. D-xylose transport in via proton symport (periplasm)
   H+ [periplasm] + D-Xylose [periplasm] -> H+ [cytosol] + D-Xylose [cytosol]

227. L-arginine transport via ABC system (periplasm), EC 3.6.3.21
   ATP [cytosol] + H2O [cytosol] + L-Arginine [periplasm] -> ADP [cytosol] + L-Arginine [cytosol] + H+ [cytosol] + Phosphate [cytosol]
   Genes: WP_010846883.1 and WP_010846884.1 and WP_013183907.1 and WP_013183908.1

228. Arginine/agmatine antiport (periplasm)
   Agmatine [cytosol] + L-Arginine [periplasm] <-> L-Arginine [cytosol] + Agmatine [periplasm]
   Genes: WP_013184235.1

229. Arginine/ornithine antiporter (periplasm)
   Ornithine [cytosol] + L-Arginine [periplasm] <-> L-Arginine [cytosol] + Ornithine [periplasm]
   Genes: WP_010845780.1

230. L-arginine transport out via proton antiport (cytoplasm to periplasm)
   L-Arginine [cytosol] + H+ [periplasm] -> H+ [cytosol] + L-Arginine [periplasm]
   Genes: WP_013183655.1

231. D-arabinose transport via proton symport (periplasm)
   H+ [periplasm] + D Arabinose [periplasm] -> H+ [cytosol] + D Arabinose [cytosol]
   Genes: WP_010847685.1

232. D-arabinose transport via proton antiport (periplasm)
   H+ [periplasm] + D Arabinose [cytosol] -> H+ [cytosol] + D Arabinose [periplasm]
   Genes: WP_013183633.1 or WP_013184581.1

233. Formate transport via proton symport (uptake only, periplasm)
   Formate [periplasm] + H+ [periplasm] -> Formate [cytosol] + H+ [cytosol]
   Genes: WP_013183918.1

234. Formate transport via diffusion (cytoplasm to periplasm)
   Formate [cytosol] -> Formate [periplasm]
   Genes: WP_013183918.1

235. L-lysine transport in via proton symport (periplasm)
   H+ [periplasm] + L-Lysine [periplasm] -> H+ [cytosol] + L-Lysine [cytosol]
   Genes: WP_013184619.1

236. L-lysine transport out via proton antiport (cytoplasm to periplasm)
   L-Lysine [cytosol] + H+ [periplasm] -> H+ [cytosol] + L-Lysine [periplasm]
   Genes: WP_010848575.1 or WP_013183655.1

237. Spermidine transport via ABC system (periplasm), EC 3.6.3.31
   ATP [cytosol] + H2O [cytosol] + Spermidine [periplasm] -> ADP [cytosol] + H+ [cytosol] + Phosphate [cytosol] + Spermidine [cytosol]
   Genes: WP_010846223.1 and WP_010846224.1 and WP_013185243.1 and WP_041573956.1

238. Spermidine transport out via proton antiport (periplasm)
   Spermidine [cytosol] + H+ [periplasm] -> H+ [cytosol] + Spermidine [periplasm]
   Genes: WP_010845737.1 and WP_010845738.1

239. L-threonine transport via ABC system (periplasm)
   ATP [cytosol] + H2O [cytosol] + L-Threonine [periplasm] -> ADP [cytosol] + H+ [cytosol] + Phosphate [cytosol] + L-Threonine [cytosol]
   Genes: (WP_010848018.1 and WP_010848020.1 and WP_013183188.1 and WP_013183396.1 and WP_013183397.1) or (WP_010848018.1 and WP_010848020.1 and WP_013183395.1 and WP_013183396.1 and WP_013183397.1)

240. L-threonine efflux transport via proton antiport (periplasm)
   L-Threonine [cytosol] + H+ [periplasm] -> H+ [cytosol] + L-Threonine [periplasm]
   Genes: WP_013183873.1

241. L-threonine  via sodium symport (periplasm)
   Sodium [periplasm] + L-Threonine [periplasm] -> Sodium [cytosol] + L-Threonine [cytosol]
   Genes: WP_010847787.1